AGORA2 Corynebacterium variabile DSM 44702: Reactions with no subsystem
Organism: Corynebacterium variabile DSM 44702
21 reactions and 24 genes.

- ADP [cytosol] + 4 H+ [extracellular space] + phosphate [cytosol] -> ATP [cytosol] + H2O [cytosol] + 3 H+ [cytosol]. ATP synthase (four protons for one ATP) (EC 3.6.3.14), encoded by CVAR_RS09595 and unknown genes and CVAR_RS09580 and CVAR_RS09600 and CVAR_RS09590 and CVAR_RS09620 and unknown gene and CVAR_RS09585.
- 2 Ferrocytochrome C + 2 H+ + 0.5 O2 -> 2 Ferricytochrome c + H2O in the cytosol. cytochrome-c oxidase (2 protons) (EC 1.9.3.1), encoded by CVAR_RS06025 or (CVAR_RS03930 or CVAR_RS03835 or CVAR_RS01045) or CVAR_RS06040.
- 2 Ferrocytochrome C [cytosol] + 6 H+ [cytosol] + 0.5 O2 [cytosol] -> 2 Ferricytochrome c [cytosol] + H2O [cytosol] + 4 H+ [extracellular space]. cytochrome-c oxidase (H+/e- = 2) (EC 1.9.3.1), encoded by unknown gene and (CVAR_RS03930 or CVAR_RS03835 or CVAR_RS01045) and CVAR_RS06040 and CVAR_RS06025.
- 2 H+ [cytosol] + 0.5 O2 [cytosol] + Ubiquinol-8 [cytosol] -> H2O [cytosol] + 2 H+ [extracellular space] + Ubiquinone-8 [cytosol]. cytochrome oxidase bd (ubiquinol-8: 2 protons) (EC 1.10.3.14), encoded by (CVAR_RS01020 and CVAR_RS01015) or unknown genes and CVAR_RS14365 and unknown genes and CVAR_RS06050 and unknown gene and CVAR_RS06055 and unknown genes and CVAR_RS01010 and CVAR_RS01005 and unknown genes.
- Reduced FMN + Isethionic acid + O2 -> FMN + glycolaldehyde + H2O + H+ + Sulfite in the cytosol. FMNH2-dependent monooxygenase (EC 1.14.14.5), encoded by CVAR_RS00040.
- Reduced FMN + methanesulfonate + O2 -> formaldehyde + FMN + H2O + H+ + Sulfite in the cytosol. FMNH2-dependent monooxygenase (methanesulfonate) (EC 1.14.14.34, 1.14.14.5, 1.14.14.), encoded by CVAR_RS00040.
- ethanesulfonate + Reduced FMN + O2 -> Acetaldehyde + FMN + H2O + H+ + Sulfite in the cytosol. FMNH2-dependent monooxygenase (ethanesulfonate), encoded by CVAR_RS00040.
- butanesulfonate + Reduced FMN + O2 -> Butanal + FMN + H2O + H+ + Sulfite in the cytosol. FMNH2-dependent monooxygenase (butanesulfonate) (EC 1.14.14.5), encoded by CVAR_RS00040.
- Reduced FMN + hexanesulfonate + O2 -> FMN + H2O + H+ + hexanal + Sulfite in the cytosol. FMN-dependent monooxygenase (hexanesulfonate), encoded by CVAR_RS00040.
- Reduced FMN + O2 + sulfoacetate -> FMN + glyoxylate + H2O + H+ + Sulfite in the cytosol. FMNH2-dependent monooxygenase (sulfoacetate), encoded by CVAR_RS00040.
- Reduced ferredoxin + NADP+ <-> Oxidized ferredoxin + H+ + NADPH in the cytosol. ferredoxin oxidoreductase (EC 1.18.1.2), encoded by CVAR_RS02360.
- Hydrogen [cytosol] + 2 H+ [cytosol] + Ubiquinone-8 [cytosol] -> 2 H+ [extracellular space] + Ubiquinol-8 [cytosol]. hydrogenase (ubiquinone-8: 2 protons) (EC 1.12.99.6), encoded by unknown genes and CVAR_RS01020 and unknown genes.
- H+ + NADH + Ubiquinone-8 -> NAD+ + Ubiquinol-8 in the cytosol. NADH dehydrogenase (ubiquinone-8 ) (EC 1.6.5.3), encoded by CVAR_RS06990.
- 2-Demethylmenaquinone 8 + H+ + NADH -> 2-Demethylmenaquinol 8 + NAD+ in the cytosol. NADH dehydrogenase (demethylmenaquinone-8 & 0 protons) (EC 1.6.5.3), encoded by CVAR_RS06990.
- 2 H+ [cytosol] + Nitrate [cytosol] + Ubiquinol-8 [cytosol] -> H2O [cytosol] + 2 H+ [extracellular space] + Nitrite [cytosol] + Ubiquinone-8 [cytosol]. Nitrate reductase (Ubiquinol-8) (EC 1.7.99.4), encoded by CVAR_RS12305.
- 5 H+ + 3 NADH + Nitrite -> 2 H2O + 3 NAD+ + Ammonium in the cytosol. nitrite Reductase (NADH) (EC 1.7.1.15), encoded by CVAR_RS12315 and CVAR_RS12305 and CVAR_RS12310.
- 5 H+ + 3 NADPH + Nitrite -> 2 H2O + 3 NADP+ + Ammonium in the cytosol. Nitrite reductase (NADP) (EC 1.7.1.4), encoded by CVAR_RS12310 or CVAR_RS12315.
- 2 H+ [cytosol] + Menaquinol 8 [cytosol] + 0.5 O2 [cytosol] -> H2O [cytosol] + 2 H+ [extracellular space] + Menaquinone 8 [cytosol]. cytochrome oxidase bd (menaquinol-8: 2 protons) (EC 1.10.3.12), encoded by CVAR_RS06055 or CVAR_RS01020 or CVAR_RS06050 or CVAR_RS01015 or CVAR_RS14365.
- H+ + Menaquinone 8 + NADH -> Menaquinol 8 + NAD+ in the cytosol. NADH dehydrogenase (menaquinone-8 & 0 protons) (EC 1.6.5.3), encoded by CVAR_RS06990.
- 2 H+ [cytosol] + Menaquinol 8 [cytosol] + Nitrate [cytosol] -> H2O [cytosol] + 2 H+ [extracellular space] + Menaquinone 8 [cytosol] + Nitrite [cytosol]. Nitrate reductase (Menaquinol-8) (EC 1.7.99.4), encoded by CVAR_RS12310 or CVAR_RS12305.
- 0.0079397 10-Formyltetrahydrofolate + 0.0079397 2-Demethylmenaquinone 8 + 0.0079397 5-Methyltetrahydrofolate + 0.0079397 acyl carrier protein + 0.0018061 Peptidoglycan polymer (n subunits) + 0.0079397 Adenosylcobalamin + 0.0018061 Anteisoheptadecanoyllipoteichoic acid (n=24), linked, unsubstituted + 0.0018061 Anteisoheptadecanoyllipoteichoic acid (n=24), linked, N-acetyl-D-glucosamine + 0.0018061 Anteisoheptadecanoyllipoteichoic acid (n=24), linked, D-alanine substituted + 0.0018061 Anteisoheptadecanoyllipoteichoic acid (n=24), linked, glucose substituted + 0.26756 L-alanine + 0.0079397 S-Adenosyl-L-methionine + 0.1934 L-arginine + 0.14833 L-asparagine + 0.14833 L-aspartate + 41.2914 ATP + 0.0079397 calcium(2+) + 0.0079397 Chloride + 0.0085871 cardiolipin (tetraoctadecanoyl, n-C18:0) + 0.0085871 cardiolipin (14-methyl-hexadecanoyl, anteiso-C17) + 0.0085871 cardiolipin (15-methyl-hexadecanoyl, iso-C17) + 0.0079397 CoA + 0.0079397 Co2+ + 0.026124 CTP + 0.0079397 Cu2+ + 0.056954 L-cysteine + 0.0088398 dATP + 0.018029 dCTP + 0.018029 dGTP + DNA replication + 0.0088398 dTTP + 0.0079397 FAD + 0.0079397 Fe2+ + 0.0079397 Fe3+ + 0.261 L-glutamine + 0.261 L-glutamate + 0.40933 Glycine + 0.0018061 glycerol teichoic acid (n=45), linked, unsubstituted + 0.0018061 glycerol teichoic acid (n=45), linked, D-ala substituted + 0.0018061 glycerol teichoic acid (n=45), linked, glucose substituted + 0.0079397 Reduced glutathione + 0.042403 GTP + 41.257 H+ + 0.081948 L-histidine + 0.0018061 Isoheptadecanoyllipoteichoic acid (n=24), linked, unsubstituted + 0.0018061 Isoheptadecanoyllipoteichoic acid (n=24), linked, N-acetyl-D-glucosamine + 0.0018061 Isoheptadecanoyllipoteichoic acid (n=24), linked, D-alanine substituted + 0.0018061 Isoheptadecanoyllipoteichoic acid (n=24), linked, glucose substituted + 0.27043 L-isoleucine + 0.0079397 potassium + 0.34746 L-leucine + 0.3237 L-lysine + 0.1135 L-methionine + 0.0079397 magnesium + 0.0079397 Mn2+ + 0.0079397 Menaquinone 8 + 0.0079397 NAD+ + 0.0079397 NADP+ + 0.0085871 phosphatidylethanolamine (dioctadecanoyl, n-C18:0) + 0.0085871 Phosphatidylethanolamine (14-methyl-hexadecanoyl, anteiso-C17) + 0.0085871 Phosphatidylethanolamine (15-methyl-hexadecanoyl, iso-C17) + 0.0085871 Phosphatidylglycerol (dioctadecanoyl, n-C18:0) + 0.0085871 Phosphatidylglycerol (14-methyl-hexadecanoyl, anteiso-C17) + 0.0085871 Phosphatidylglycerol (15-methyl-hexadecanoyl, iso-C17) + 0.17619 L-phenylalanine + 0.0079397 Protoheme + 0.16103 L-proline + Protein biosynthesis + 0.0079397 Putrescine + 0.0079397 Pyridoxal 5-phosphate + 0.0079397 Ubiquinone-8 + 0.0079397 Riboflavin + RNA transcription + 0.21675 L-serine + 0.0079397 Siroheme + 0.0079397 sulfate + 0.0079397 Spermidine + 0.0018061 Stearoyllipoteichoic acid (n=24), linked, unsubstituted + 0.0018061 Stearoyllipoteichoic acid (n=24), linked, N-acetyl-D-glucosamine + 0.0018061 Stearoyllipoteichoic acid (n=24), linked, D-alanine substituted + 0.0018061 Stearoyllipoteichoic acid (n=24), linked, glucose substituted + 0.0018061 minor teichoic acid (acetylgalactosamine glucose phosphate, n=30) + 0.0079397 5,6,7,8-Tetrahydrofolate + 0.0079397 Thiamine diphosphate + 0.18684 L-threonine + 0.054496 L-tryptophan + 0.11104 L-tyrosine + 0.0018061 Undecaprenyl diphosphate + 0.028225 UTP + 0.30772 L-valine + 0.0079397 Zinc -> 0.0072242 Peptidoglycan polymer (n-1 subunits) + 41.257 ADP + 0.0079397 apoprotein + Produced biomass + 0.0079397 Cobinamide + 0.0079397 5,6-Dimethylbenzimidazole + 45.354 H2O + 41.2491 phosphate + 0.18488 Diphosphate in the cytosol. bio1, no gene assigned.

Genes: CVAR_RS09595, CVAR_RS09580, CVAR_RS09600, CVAR_RS09590, CVAR_RS09620, CVAR_RS09585, CVAR_RS06025, CVAR_RS03930, CVAR_RS03835, CVAR_RS01045, CVAR_RS06040, CVAR_RS01020, CVAR_RS01015, CVAR_RS14365, CVAR_RS06050, CVAR_RS06055, CVAR_RS01010, CVAR_RS01005, CVAR_RS00040, CVAR_RS02360, CVAR_RS06990, CVAR_RS12305, CVAR_RS12310, CVAR_RS12315